5-phospho-alpha-D-ribose 1-diphosphate biosynthesis in Sporocytophaga myxococcoides

Class: Metabolic intermediate biosynthesis. Proteins placed by automatic annotation (unreviewed entries).

Sub-pathway: 5-phospho-alpha-D-ribose 1-diphosphate from D-ribose 5-phosphate (route I)
Step 1 of 1: ribose-phosphate diphosphokinase (EC 2.7.6.1). Genes: prs (MYP_3730, A0A098LHS3)
  D-ribose 5-phosphate + ATP = 5-phospho-alpha-D-ribose 1-diphosphate + AMP + H(+) [RHEA:15609]
